Pathway: Protein export - Blastococcus sp. PRF04-17
KEGG pathway blap03060
Organism: Blastococcus sp. PRF04-17 (Prokaryotes > Bacteria > Actinomycetota > Blastococcus)
Projected from a reference pathway through KEGG orthologs, so not all of it need apply to this organism.
Class: Genetic Information Processing > Folding, sorting and degradation

Genes
  secY (MVA48_19195): preprotein translocase subunit SecY [K03076]
  secG (MVA48_01595): preprotein translocase subunit SecG [K03075]
  secD (MVA48_05400): protein translocase subunit SecD [K03072]
  secF (MVA48_05395): protein translocase subunit SecF [K03074]
  secD (MVA48_09115): protein translocase subunit SecD [K12257]
  yajC (MVA48_05405): preprotein translocase subunit YajC [K03210]
  secA (MVA48_20275): preprotein translocase subunit SecA [K03070; EC 7.4.2.8]
  ffh (MVA48_21740): signal recognition particle protein [K03106; EC 3.6.5.4]
  ffs (MVA48_14065): signal recognition particle sRNA small type [K01983]
  ftsY (MVA48_21695): signal recognition particle-docking protein FtsY [K03110]
  tatA (MVA48_03770): Sec-independent protein translocase subunit TatA [K03116]
  MVA48_10825: twin-arginine translocase TatA/TatE family subunit [K03117]
  tatC (MVA48_03775): twin-arginine translocase subunit TatC [K03118]
  lepB (MVA48_21810): signal peptidase I [K03100; EC 3.4.21.89]
  lspA (MVA48_05900): signal peptidase II [K03101; EC 3.4.23.36]
  MVA48_09695: signal peptidase I [K13280; EC 3.4.21.89]
